Organism: Medicago truncatula
Source: MapMan bin assignment (PLAZA 5.0)

Genes assigned to this bin (1):
- Medtr2g035310

MapMan bin: DNA damage response > homologous recombination repair (HR) > Smc5-Smc6 complex > NSE1-NSE3-NSE4 subcomplex > component NSE3
Identifier: 14.3.6.2.3
Parent bin: DNA damage response > homologous recombination repair (HR) > Smc5-Smc6 complex > NSE1-NSE3-NSE4 subcomplex
